One subsystem of EMBL GEMs Paracoccus sanguinis DSM 29303, a genome-scale metabolic model of Paracoccus sanguinis DSM 29303: 4 reactions and 8 genes.
The model file names no subsystems; reactions are grouped by the subsystem or pathway that their identifiers have in BiGG, VMH, KEGG or MetaCyc, so a group may be only a fragment of its pathway.

1. Glutamine synthetase, EC 6.3.1.2
   ATP + L-Glutamate + Ammonium -> ADP + L-Glutamine + H+ + Phosphate  (cytosol)
   Genes: WP_036707979.1 or WP_036712070.1 or WP_036736370.1

2. Glutamate synthase (NADPH), EC 1.4.1.13
   2-Oxoglutarate + L-Glutamine + H+ + NADPH -> 2 L-Glutamate + NADP+  (cytosol)
   Genes: (WP_036733510.1 and WP_036733513.1) or (WP_036733513.1 and WP_052176455.1)

3. Glutamate dehydrogenase  NAD, EC 1.4.1.4
   L-Glutamate + H2O + NAD+ -> 2-Oxoglutarate + H+ + NADH + Ammonium  (cytosol)
   Genes: WP_081969178.1

4. Glutamate dehydrogenase (NADP), EC 1.4.1.4
   L-Glutamate + H2O + NADP+ <-> 2-Oxoglutarate + H+ + NADPH + Ammonium  (cytosol)
   Genes: WP_036711305.1 or WP_081969178.1

Subsystem: Glutamate metabolism